Amino sugar and nucleotide sugar metabolism - Protaetiibacter sp. SSC-01
KEGG pathway proa00520
Organism: Protaetiibacter sp. SSC-01 (Prokaryotes > Bacteria > Actinomycetota > Protaetiibacter)
Projected from a reference pathway through KEGG orthologs, so not all of it need apply to this organism.
Only part of this genome's gene assignments is listed here.
Class: Metabolism > Glycan biosynthesis and metabolism

## UDP-MurNAc biosynthesis, Fru-6P => UDP-MurNAc (module M00995, complete in this genome)
Step 1: D-Fructose 6-phosphate => D-Glucosamine 6-phosphate. L-Glutamine + D-Fructose 6-phosphate <=> L-Glutamate + D-Glucosamine 6-phosphate (R00768, EC 2.6.1.16). Catalysed by glutamine---fructose-6-phosphate transaminase (isomerizing): glmS (H4J02_01975).
Step 2: D-Glucosamine 6-phosphate <=> alpha-D-Glucosamine 1-phosphate. alpha-D-Glucosamine 1-phosphate <=> D-Glucosamine 6-phosphate (R02060, EC 5.4.2.10). Catalysed by phosphoglucosamine mutase: H4J02_01960.
Step 3: alpha-D-Glucosamine 1-phosphate => N-Acetyl-alpha-D-glucosamine 1-phosphate. Acetyl-CoA + alpha-D-Glucosamine 1-phosphate <=> CoA + N-Acetyl-alpha-D-glucosamine 1-phosphate (R05332, EC 2.3.1.157). Catalysed by bifunctional UDP-N-acetylglucosamine pyrophosphorylase / glucosamine-1-phosphate N-acetyltransferase: glmU (H4J02_03625).
Step 4: N-Acetyl-alpha-D-glucosamine 1-phosphate => UDP-N-acetyl-alpha-D-glucosamine. UTP + N-Acetyl-alpha-D-glucosamine 1-phosphate <=> Diphosphate + UDP-N-acetyl-alpha-D-glucosamine (R00416, EC 2.7.7.23). Catalysed by bifunctional UDP-N-acetylglucosamine pyrophosphorylase / glucosamine-1-phosphate N-acetyltransferase: glmU.
Step 5: UDP-N-acetyl-alpha-D-glucosamine => UDP-N-acetyl-3-(1-carboxyvinyl)-D-glucosamine. Phosphoenolpyruvate + UDP-N-acetyl-alpha-D-glucosamine <=> UDP-N-acetyl-3-(1-carboxyvinyl)-D-glucosamine + Orthophosphate (R00660, EC 2.5.1.7). Catalysed by UDP-N-acetylglucosamine 1-carboxyvinyltransferase: murA (H4J02_03730).
Step 6: UDP-N-acetyl-3-(1-carboxyvinyl)-D-glucosamine => UDP-N-acetylmuramate. Reaction R03191 or R03192.

## UDP-Gal biosynthesis, Gal => UDP-Gal (module M00554, complete in this genome)
Step 1: alpha-D-Galactose => alpha-D-Galactose 1-phosphate. ATP + alpha-D-Galactose <=> ADP + alpha-D-Galactose 1-phosphate (R01092, EC 2.7.1.6). Catalysed by galactokinase: galK (H4J02_02405).
Step 2: alpha-D-Galactose 1-phosphate <=> UDP-alpha-D-galactose. UDP-glucose + alpha-D-Galactose 1-phosphate <=> D-Glucose 1-phosphate + UDP-alpha-D-galactose (R00955, EC 2.7.7.12). Catalysed by UDPglucose--hexose-1-phosphate uridylyltransferase: galT (H4J02_02410).

## Further reactions
- D-Glucose 1-phosphate <=> UDP-glucose. UTP + D-Glucose 1-phosphate <=> Diphosphate + UDP-glucose (R00289, EC 2.7.7.9). Catalysed by UTP--glucose-1-phosphate uridylyltransferase: galU (H4J02_02865).
- UDP-glucose <=> UDP-alpha-D-galactose (R00291, EC 5.1.3.2). Catalysed by UDP-glucose 4-epimerase: galE (H4J02_11250).
- N-Acetyl-D-glucosamine 6-phosphate => D-Glucosamine 6-phosphate. N-Acetyl-D-glucosamine 6-phosphate + H2O <=> D-Glucosamine 6-phosphate + Acetate (R02059, EC 3.5.1.25). Catalysed by N-acetylglucosamine-6-phosphate deacetylase: nagA (H4J02_02370).
- D-Glucose 1-phosphate <=> ADP-glucose. ATP + D-Glucose 1-phosphate <=> Diphosphate + ADP-glucose (R00948, EC 2.7.7.27). Catalysed by glucose-1-phosphate adenylyltransferase: glgC (H4J02_07065).

## Modules complete in this genome
- UDP-Glc biosynthesis, Glc => UDP-Glc (M00549)
- UDP-Gal biosynthesis, Gal => UDP-Gal (M00554)
- UDP-GlcNAc biosynthesis, prokaryotes, Fru-6P => UDP-GlcNAc (M00909)
- UDP-MurNAc biosynthesis, Fru-6P => UDP-MurNAc (M00995)
- UDP-Galf biosynthesis, UDP-Glc => UDP-Galf (M01004)
